Fatty acid beta-oxidation in Nestor notabilis

Class: Lipid metabolism. Proteins placed by automatic annotation (unreviewed entries).

Member: carnitine O-octanoyltransferase (EC 2.3.1.137). Genes: N333_08653 (A0A091S5A1)
  octanoyl-CoA + (R)-carnitine = O-octanoyl-(R)-carnitine + CoA [RHEA:17177]
  4,8-dimethylnonanoyl-CoA + (R)-carnitine = O-4,8-dimethylnonanoyl-(R)-carnitine + CoA [RHEA:44860]
Member. Genes: N333_03145 (A0A091S4E7)
  (3S)-hydroxyhexadecanoyl-CoA + NAD(+) = 3-oxohexadecanoyl-CoA + NADH + H(+) [RHEA:31159]
  (3S)-hydroxydecanoyl-CoA + NAD(+) = 3-oxodecanoyl-CoA + NADH + H(+) [RHEA:31187]
  (3S)-hydroxyhexadecanoyl-CoA = (2E)-hexadecenoyl-CoA + H2O [RHEA:31163]
Other members. Genes: N333_01854 (A0A091S453)
